# ONIVA01G44590 targets (part 3 of 7)

Organism: Oryza nivara
Source: PlantRegMap
Method: promoter scan with the factor's binding motif, no further support

Genes with the motif in their promoter, continued:
ONIVA05G11310, ONIVA02G11910, ONIVA04G05370, ONIVA06G24370, ONIVA08G17590, ONIVA05G25900, ONIVA03G28530, ONIVA06G14760, ONIVA12G16190, ONIVA02G18810, ONIVA12G10570, ONIVA06G18780, ONIVA01G25770, ONIVA10G01920, ONIVA03G34010, ONIVA09G19240, ONIVA09G10970, ONIVA01G05630, ONIVA01G15000, ONIVA08G25060, ONIVA03G22220, ONIVA02G23680, ONIVA10G00310, ONIVA05G14810, ONIVA10G21910,
ONIVA01G38650, ONIVA02G38020, ONIVA06G05450, ONIVA09G05890, ONIVA01G48660, ONIVA04G11730, ONIVA08G19870, ONIVA04G26940, ONIVA10G20040, ONIVA05G09140, ONIVA12G03790, ONIVA02G22730, ONIVA11G18440, ONIVA04G21230, ONIVA05G06000, ONIVA12G10210, ONIVA02G04590, ONIVA07G04650, ONIVA03G39080, ONIVA07G00290, ONIVA06G11240, ONIVA08G11990, ONIVA04G29820, ONIVA02G09870, ONIVA08G03430,
ONIVA06G04960, ONIVA11G20370, ONIVA06G09500, ONIVA04G27880, ONIVA03G40810, ONIVA09G04170, ONIVA08G17750, ONIVA08G13000, ONIVA01G03320, ONIVA02G12620, ONIVA09G18000, ONIVA06G27500, ONIVA05G01600, ONIVA02G14500, ONIVA07G02730, ONIVA01G43700, ONIVA10G11480, ONIVA01G34360, ONIVA01G01240, ONIVA01G29420, ONIVA11G21880, ONIVA03G03900, ONIVA04G06050, ONIVA04G16680, ONIVA11G16680,
ONIVA01G35580, ONIVA05G01080, ONIVA01G20270, ONIVA07G07850, ONIVA06G25720, ONIVA07G23610, ONIVA10G04820, ONIVA02G32510, ONIVA04G10320, ONIVA04G28360, ONIVA06G28350, ONIVA02G14480, ONIVA02G04070, ONIVA06G01090, ONIVA02G05610, ONIVA11G16790, ONIVA10G13180, ONIVA12G18220, ONIVA10G15840, ONIVA01G26410, ONIVA03G00640, ONIVA10G01480, ONIVA05G21460, ONIVA08G01310, ONIVA01G24100,
ONIVA07G04910, ONIVA07G26940, ONIVA07G16280, ONIVA05G11430, ONIVA09G20500, ONIVA01G08230, ONIVA01G03390, ONIVA10G14460, ONIVA10G21940, ONIVA03G11430, ONIVA11G15140, ONIVA06G29450, ONIVA08G00730, ONIVA05G18120, ONIVA03G15060, ONIVA01G48500, ONIVA03G22650, ONIVA04G01080, ONIVA02G30320, ONIVA01G24060, ONIVA02G05640, ONIVA10G10590, ONIVA05G01640, ONIVA01G44550, ONIVA07G02440,
ONIVA02G37110, ONIVA11G03310, ONIVA05G19110, ONIVA02G18450, ONIVA06G03560, ONIVA04G29580, ONIVA09G02840, ONIVA03G11750, ONIVA12G06090, ONIVA10G11590, ONIVA10G07100, ONIVA11G16210, ONIVA05G08880, ONIVA08G24000, ONIVA03G05260, ONIVA06G26140, ONIVA02G36120, ONIVA11G03450, ONIVA08G18960, ONIVA01G12790, ONIVA03G16890, EPlONIG00000000802, ONIVA07G20680, ONIVA06G25510, ONIVA03G11900,
ONIVA12G01460, ONIVA08G01750, ONIVA01G02520, ONIVA09G14310, ONIVA06G29890, ONIVA07G22150, ONIVA01G44170, ONIVA11G14260, ONIVA05G06170, ONIVA12G08540, ONIVA09G17610, ONIVA07G00650, ONIVA03G07730, ONIVA05G23130, ONIVA07G14310, ONIVA08G21040, ONIVA05G12580, ONIVA02G09430, ONIVA03G22120, ONIVA01G11810, ONIVA09G18030, ONIVA12G18680, ONIVA09G07000, ONIVA09G04550, ONIVA09G09340,
ONIVA01G28870, ONIVA06G02940, ONIVA09G19490, ONIVA05G21120, ONIVA06G29720, ONIVA08G26420, ONIVA03G05550, ONIVA06G30780, ONIVA01G45930, ONIVA01G38660, ONIVA01G45310, ONIVA02G06880, ONIVA02G00730, ONIVA01G28310, ONIVA03G30330, ONIVA08G07690, ONIVA09G16320, ONIVA08G10520, ONIVA02G17330, ONIVA03G08980, ONIVA12G07190, ONIVA10G07300, ONIVA07G22160, ONIVA11G01610, ONIVA03G35810,
ONIVA08G06500, ONIVA08G01420, ONIVA03G34910, ONIVA06G10610, ONIVA08G08890, ONIVA08G23150, ONIVA09G15690, ONIVA06G02320, ONIVA04G20680, ONIVA09G00110, ONIVA04G10520, ONIVA09G09930, ONIVA01G40470, ONIVA01G24760, ONIVA02G09920, ONIVA01G25350, ONIVA03G03870, ONIVA11G04350, ONIVA01G22490, ONIVA08G06560, ONIVA06G21160, ONIVA08G19580, ONIVA03G36310, ONIVA05G16520, ONIVA10G19850,
ONIVA05G03180, ONIVA01G51960, ONIVA01G49240, ONIVA05G00580, ONIVA06G23900, ONIVA06G09450, ONIVA02G37320, ONIVA06G31100, ONIVA02G41110, ONIVA04G03900, ONIVA04G16630, ONIVA04G21150, ONIVA02G00700, ONIVA12G09530, ONIVA08G20220, ONIVA04G10920, ONIVA03G05530, ONIVA02G08230, ONIVA02G01370, ONIVA12G08450, ONIVA01G51850, ONIVA03G09120, ONIVA06G23180, ONIVA12G08440, ONIVA10G09980,
ONIVA03G15220, ONIVA05G03750, ONIVA01G33140, ONIVA01G50880, ONIVA05G08910, ONIVA11G21370, ONIVA09G05540, ONIVA08G02960, ONIVA03G34410, ONIVA03G15500, ONIVA09G18670, ONIVA02G26400, ONIVA04G08650, ONIVA07G02190, ONIVA01G01260, ONIVA01G12930, ONIVA02G17460, ONIVA01G26330, ONIVA04G10360, ONIVA03G24090, ONIVA02G37490, ONIVA09G12790, ONIVA03G41300, ONIVA03G20080, ONIVA05G05210,
ONIVA10G04750, ONIVA07G18760, ONIVA06G30720, ONIVA05G10740, ONIVA12G09670, ONIVA04G25440, ONIVA08G19270, ONIVA04G26200, ONIVA08G01660, ONIVA12G04750, ONIVA10G02780, ONIVA08G08900, ONIVA10G15560, ONIVA10G02300, ONIVA01G35690, ONIVA03G14050, ONIVA03G34350, ONIVA10G15780, ONIVA03G36530, ONIVA11G09410, ONIVA03G01500, ONIVA01G46490, ONIVA03G18560, ONIVA07G05470, ONIVA06G01520,
ONIVA01G39750, ONIVA05G15680, ONIVA03G32540, ONIVA03G42650, ONIVA12G13250, ONIVA02G15210, ONIVA12G13940, ONIVA07G08560, ONIVA03G11840, ONIVA10G20600, ONIVA07G08060, ONIVA04G27150, ONIVA06G19320, ONIVA02G21630, ONIVA06G28230, ONIVA01G47100, ONIVA07G00610, ONIVA08G24650, ONIVA04G16370, ONIVA01G23130, ONIVA11G08100, ONIVA01G12940, ONIVA05G09630, ONIVA04G17960, ONIVA01G15140,
ONIVA07G10750, ONIVA08G11180, ONIVA11G19270, ONIVA11G08900, ONIVA04G15930, ONIVA02G12770, ONIVA08G05260, ONIVA01G07720, ONIVA08G16100, ONIVA11G18360, ONIVA11G08920, ONIVA03G23900, ONIVA10G16270, ONIVA07G08640, ONIVA02G24040, ONIVA01G21650, ONIVA04G25970, ONIVA01G43070, ONIVA12G18500, ONIVA04G00830, ONIVA10G13250, ONIVA03G25140, ONIVA03G10240, ONIVA03G17780, ONIVA03G24320,
ONIVA10G19480, ONIVA03G33250, ONIVA02G18850, ONIVA03G32870, ONIVA01G29010, ONIVA06G03890, ONIVA04G11320, ONIVA01G16710, ONIVA06G30880, ONIVA12G16670, ONIVA02G27650, ONIVA04G20610, ONIVA09G13120, ONIVA09G15970, ONIVA02G31340, ONIVA06G12310, ONIVA03G43230, ONIVA07G17990, ONIVA07G04870, ONIVA11G14320, ONIVA08G16310, ONIVA12G16690, ONIVA10G06730, ONIVA02G09880, ONIVA06G28640,
ONIVA08G03550, ONIVA03G26480, ONIVA03G35130, ONIVA09G20580, ONIVA08G02520, ONIVA05G05460, ONIVA01G43190, ONIVA03G17620, ONIVA09G02210, ONIVA03G43390, ONIVA02G21760, ONIVA01G12540, ONIVA01G35100, ONIVA07G21050, ONIVA10G07360, ONIVA03G27990, ONIVA11G15090, ONIVA07G09950, ONIVA04G25190, ONIVA03G23580, ONIVA03G12610, ONIVA08G02240, ONIVA07G21120, ONIVA02G23960, ONIVA02G02900,
ONIVA03G43150, ONIVA11G21350, ONIVA09G01900, ONIVA03G40100, ONIVA04G06660, ONIVA07G01340, ONIVA09G17050, ONIVA08G15280, ONIVA11G09270, ONIVA02G13750, ONIVA08G16330, ONIVA12G06420, ONIVA09G13670, ONIVA10G09900, ONIVA07G10810, ONIVA09G20490, ONIVA07G26370, ONIVA12G08820, ONIVA04G10140, ONIVA07G11980, ONIVA03G43300, ONIVA05G27660, ONIVA05G28870, ONIVA05G23730, ONIVA04G13630,
ONIVA02G28660, ONIVA08G17000, ONIVA08G10600, ONIVA01G33370, ONIVA12G09540, ONIVA01G17010, ONIVA02G00690, ONIVA12G17770, ONIVA10G01270, ONIVA05G29930, ONIVA02G20810, ONIVA02G13410, ONIVA05G20610, ONIVA06G19040, ONIVA02G00720, ONIVA01G45750, ONIVA09G10890, ONIVA05G12540, ONIVA09G01260, ONIVA04G12930, ONIVA07G11340, ONIVA02G06460, ONIVA08G20240, ONIVA02G36640, ONIVA03G26050,
ONIVA07G13330, ONIVA03G39660, ONIVA10G12040, ONIVA03G14510, ONIVA02G20840, ONIVA09G09490, ONIVA06G21750, ONIVA04G11960, ONIVA01G04270, ONIVA01G07610, ONIVA01G40990, ONIVA02G05300, ONIVA07G02430, ONIVA06G06400, ONIVA10G16190, ONIVA09G06520, ONIVA07G06430, ONIVA03G12930, ONIVA01G13620, ONIVA06G22010, ONIVA03G19570, ONIVA11G08250, ONIVA02G00270, ONIVA05G26450, ONIVA12G18440,
ONIVA02G25100, EPlONIG00000001861, ONIVA11G04550, ONIVA06G01620, ONIVA07G12100, ONIVA06G23790, ONIVA04G26800, ONIVA05G12260, ONIVA09G00070, ONIVA11G18660, ONIVA10G16980, ONIVA01G23870, ONIVA10G19840, ONIVA11G03530, ONIVA01G32840, ONIVA02G12020, ONIVA05G12220, ONIVA11G02770, ONIVA07G15180, ONIVA01G04080, ONIVA01G08710, ONIVA08G18150, ONIVA10G00070, ONIVA12G12270, ONIVA02G23050,
ONIVA05G22590, ONIVA05G06180, ONIVA03G43030, ONIVA02G40280, ONIVA03G27190, ONIVA07G14520, ONIVA09G18630, ONIVA02G11160, ONIVA08G18360, ONIVA03G38400, ONIVA03G04780, ONIVA01G10670, ONIVA05G20340, ONIVA04G26100, ONIVA01G15080, ONIVA05G25850, ONIVA02G34980, ONIVA01G14600, ONIVA01G00890, ONIVA01G45860, ONIVA11G16400, ONIVA04G10570, ONIVA05G18060, ONIVA01G34690, ONIVA11G18230,
EPlONIG00000000630, ONIVA09G17910, ONIVA01G47350, ONIVA07G06380, ONIVA08G16360, ONIVA03G22850, ONIVA10G09730, ONIVA05G25560, ONIVA10G09140, ONIVA01G03670, ONIVA11G20610, ONIVA08G18090, ONIVA03G42830, ONIVA01G23190, ONIVA02G33480, ONIVA12G03490, ONIVA06G22210, ONIVA12G16780, ONIVA06G17070, ONIVA05G28380, ONIVA07G12610, ONIVA08G13910, ONIVA01G12760, ONIVA06G15470, ONIVA07G06560,
ONIVA03G00060, ONIVA03G02580, ONIVA08G10590, ONIVA03G40710, ONIVA02G41030, ONIVA05G29060, ONIVA01G41660, EPlONIG00000000129, ONIVA07G23110, ONIVA05G10030, ONIVA08G19290, ONIVA04G30050, ONIVA04G20760, ONIVA05G16860, ONIVA04G13030, ONIVA07G04320, ONIVA06G05240, ONIVA03G38830, ONIVA06G03910, ONIVA11G05170, ONIVA03G38710, ONIVA09G01310, ONIVA03G35340, ONIVA03G38060, ONIVA10G00360,
ONIVA06G17930, ONIVA01G12470, ONIVA09G08070, ONIVA03G21680, ONIVA03G21350, ONIVA02G23440, ONIVA11G11600, ONIVA08G16970, ONIVA08G16060, ONIVA07G11990, ONIVA02G34740, ONIVA01G42200, ONIVA04G02060, ONIVA06G05160, ONIVA02G28550, ONIVA03G00290, ONIVA12G13720, ONIVA11G09140, ONIVA12G15850, ONIVA04G16600, ONIVA08G03560, ONIVA10G20630, ONIVA03G33030, ONIVA06G21880, ONIVA05G01690,
ONIVA04G29940, ONIVA06G04190, ONIVA01G43780, ONIVA03G30140, ONIVA06G31520, ONIVA08G12830, ONIVA08G01170, ONIVA12G02880, ONIVA12G14960, ONIVA03G10720, ONIVA01G34880, ONIVA06G24660, ONIVA02G31860, ONIVA03G18730, ONIVA11G12930, ONIVA07G26170, ONIVA02G08590, ONIVA10G13430, ONIVA08G24970, ONIVA08G01020, ONIVA04G11350, ONIVA01G46320, ONIVA11G19680, ONIVA02G04330, ONIVA01G11400,
ONIVA06G18040, EPlONIG00000001442, ONIVA07G10770, ONIVA09G05280, ONIVA10G00940, ONIVA02G17700, ONIVA06G08970, ONIVA01G06630, ONIVA12G16160, ONIVA03G41220, ONIVA05G19540, ONIVA08G05820, ONIVA03G25710, ONIVA08G03780, ONIVA04G27840, ONIVA01G17270, ONIVA06G25910, ONIVA06G03960, ONIVA03G22550, ONIVA03G40670, ONIVA01G39980, ONIVA08G01600, ONIVA11G19610, ONIVA08G11030, ONIVA09G16930,
ONIVA06G28330, ONIVA10G03590, ONIVA11G23160, ONIVA09G09840, ONIVA01G29990, ONIVA02G33870, ONIVA08G03870, ONIVA01G47280, ONIVA03G12660, ONIVA03G04160, ONIVA09G20240, ONIVA05G16270, ONIVA07G20290, ONIVA06G02340, ONIVA09G08330, ONIVA09G09450, ONIVA06G24700, ONIVA04G29280, ONIVA06G20950, ONIVA06G01260, ONIVA07G11890, ONIVA05G30000, ONIVA03G11830, ONIVA06G27560, ONIVA07G03780,
ONIVA01G23770, ONIVA07G08950, ONIVA02G00180, ONIVA01G20530, ONIVA02G07330, ONIVA04G21820, ONIVA04G17050, ONIVA01G50010, ONIVA02G13360, ONIVA01G04290, ONIVA12G07310, ONIVA01G34590, ONIVA07G25010, ONIVA05G02010, ONIVA02G22370, ONIVA08G11780, ONIVA02G38310, ONIVA02G09270, ONIVA01G00620, ONIVA07G14470, ONIVA07G23860, ONIVA01G04560, ONIVA06G19500, ONIVA02G23610, ONIVA02G15880,
ONIVA08G08680, ONIVA03G12920, ONIVA01G00860, ONIVA01G22690, ONIVA08G00930, ONIVA05G03710, ONIVA02G34660, ONIVA03G07160, ONIVA07G16650, ONIVA02G11670, ONIVA07G07390, ONIVA04G01670, ONIVA06G29620, ONIVA05G05580, ONIVA10G00580, ONIVA10G07240, ONIVA11G01850, ONIVA06G16340, ONIVA09G09510, ONIVA05G12200, ONIVA02G07010, ONIVA02G28200, ONIVA03G14240, ONIVA04G21250, ONIVA10G16880,
ONIVA02G07540, ONIVA01G41400, ONIVA10G08270, ONIVA04G19510, ONIVA02G37720, ONIVA07G11350, ONIVA04G12820, ONIVA07G21590, ONIVA12G17210, ONIVA12G13480, ONIVA02G40340, ONIVA01G45710, ONIVA04G11640, ONIVA04G29220, ONIVA03G43360, ONIVA03G22930, ONIVA06G08400, ONIVA08G04910, ONIVA07G21880, ONIVA05G07610, ONIVA10G12490, ONIVA03G32310, ONIVA03G07590, ONIVA01G40130, ONIVA02G15390,
ONIVA10G01280, ONIVA03G10420, ONIVA06G04060, ONIVA03G25210, ONIVA02G33320, ONIVA02G30890, ONIVA05G12590, ONIVA03G31890, ONIVA06G15190, ONIVA02G10040, ONIVA03G20110, ONIVA10G02910, ONIVA04G02130, ONIVA02G12920, ONIVA03G32260, ONIVA06G10040, ONIVA08G01610, ONIVA06G25260, ONIVA05G07930, ONIVA05G00360, ONIVA02G08100, ONIVA01G21770, ONIVA01G05960, ONIVA08G14420, ONIVA03G28310,
ONIVA11G22310, ONIVA02G35110, ONIVA07G06480, ONIVA09G03830, ONIVA06G27480, ONIVA05G06790, ONIVA02G00940, ONIVA01G44520, ONIVA12G04170, ONIVA03G25900, ONIVA01G02830, ONIVA10G19290, ONIVA07G25940, ONIVA06G12440, ONIVA07G06570, ONIVA06G02880, ONIVA10G02980, ONIVA05G26610, ONIVA05G08520, ONIVA05G03090, ONIVA04G09390, ONIVA03G31580, ONIVA03G17540, ONIVA06G19760, ONIVA01G08450,
ONIVA09G03720, ONIVA07G19980, ONIVA03G12190, ONIVA03G09950, ONIVA05G15270, ONIVA10G10100, ONIVA04G08060, ONIVA03G18570, ONIVA01G38740, ONIVA06G09820, ONIVA03G03650, ONIVA05G12640, ONIVA08G20760, ONIVA02G04390, ONIVA04G11360, ONIVA04G02010, ONIVA10G06270, ONIVA03G13310, ONIVA01G22440, ONIVA01G22140, ONIVA01G19290, ONIVA09G15100, ONIVA07G02090, ONIVA06G13100, ONIVA05G10240,
ONIVA03G38580, ONIVA08G08580, ONIVA05G00830, ONIVA08G18540, ONIVA01G48220, ONIVA04G05380, ONIVA01G14910, ONIVA01G45480, ONIVA04G14340, ONIVA01G41280, ONIVA10G15270, ONIVA02G28370, ONIVA08G01330, ONIVA06G23910, ONIVA11G21050, ONIVA06G22530, ONIVA06G28070, ONIVA11G03050, ONIVA10G07770, ONIVA03G15090, ONIVA12G01450, ONIVA03G04060, ONIVA11G04280, ONIVA02G33700, ONIVA06G16260,
ONIVA09G04240, ONIVA12G04200, ONIVA05G23250, ONIVA10G14570, ONIVA10G14600, ONIVA07G15480, ONIVA03G22480, ONIVA09G09010, ONIVA01G07090, ONIVA11G09100, ONIVA06G16170, ONIVA01G42050, ONIVA01G00910, ONIVA05G15990, ONIVA02G05680, ONIVA10G21980, ONIVA05G04250, ONIVA04G26680, ONIVA10G07520, ONIVA10G12560, ONIVA03G24230, ONIVA02G03430, ONIVA01G10040, ONIVA01G34080, ONIVA07G21290,
ONIVA07G24430, ONIVA03G38650, ONIVA08G25660, ONIVA03G20210, ONIVA04G04440, ONIVA01G20910, ONIVA05G10210, ONIVA03G40470, ONIVA03G06910, ONIVA06G28110, ONIVA08G03180, ONIVA03G32730, ONIVA02G24970, ONIVA05G21340, ONIVA02G19470, ONIVA08G20020, ONIVA08G22750, ONIVA09G03530, ONIVA02G33190, ONIVA08G17580, ONIVA11G12030, ONIVA09G11590, ONIVA10G05330, ONIVA01G41410, ONIVA02G17810,
ONIVA04G10750, ONIVA06G11630, ONIVA04G00600, ONIVA12G09470, ONIVA07G02140, ONIVA08G01620, ONIVA08G16120, ONIVA06G01490, ONIVA01G26190, ONIVA05G22980, ONIVA10G08900, ONIVA02G20580, ONIVA01G16660, ONIVA09G00910, ONIVA01G50850, ONIVA08G24950, ONIVA12G02370, ONIVA09G14480, ONIVA04G16060, ONIVA10G17910, ONIVA07G19030, ONIVA01G02510, ONIVA12G00460, ONIVA05G12430, ONIVA02G36430,
ONIVA08G09720, ONIVA07G21620, ONIVA10G11790, ONIVA03G35610, ONIVA04G16260, ONIVA03G10260, ONIVA05G06010, ONIVA11G07870, ONIVA02G02720, ONIVA03G26790, ONIVA05G03010, ONIVA11G18060, ONIVA09G11990, ONIVA09G18530, ONIVA10G20430, ONIVA04G27890, ONIVA02G18440, ONIVA08G04040, ONIVA02G39590, ONIVA08G00540, ONIVA09G05010, ONIVA02G12310, ONIVA08G12150, ONIVA03G43410, ONIVA08G11090,
ONIVA06G01340, ONIVA09G19760, EPlONIG00000001765, ONIVA03G07940, ONIVA01G33820, ONIVA02G20660, ONIVA08G12530, ONIVA03G27930, ONIVA06G30240, ONIVA07G06950, ONIVA06G23830, ONIVA09G12270, ONIVA06G20080, ONIVA11G19480, ONIVA03G26760, ONIVA01G17120, ONIVA03G09440, ONIVA04G11440, ONIVA02G03900, ONIVA09G07820, ONIVA04G17670, ONIVA11G06800, ONIVA08G15350, ONIVA04G16870, ONIVA06G31370,
ONIVA08G15080, ONIVA03G37870, ONIVA02G37810, ONIVA10G18070, ONIVA02G31600, ONIVA05G24240, ONIVA05G05510, ONIVA08G13700, ONIVA03G01620, ONIVA11G10040, ONIVA01G06160, ONIVA04G16270, ONIVA04G08090, ONIVA11G06440, ONIVA06G28630, ONIVA03G31300, ONIVA11G04920, ONIVA01G01490, ONIVA04G00300, ONIVA01G10290, ONIVA10G12210, ONIVA10G03210, ONIVA06G10170, ONIVA09G05780, ONIVA03G32440,
ONIVA05G10120, ONIVA04G21910, ONIVA07G09050, ONIVA10G21010, ONIVA05G06770, ONIVA08G24420, ONIVA08G10950, ONIVA02G33880, ONIVA01G00700, ONIVA03G36050, ONIVA10G08400, ONIVA02G36970, ONIVA02G11810, ONIVA02G37360, ONIVA08G24390, ONIVA05G24580, ONIVA08G24630, ONIVA07G19420, ONIVA07G21070, ONIVA07G25460, ONIVA03G44060, ONIVA08G18730, ONIVA06G12840, ONIVA10G07430, ONIVA03G21150,
ONIVA05G02290, ONIVA02G40790, ONIVA12G07650, ONIVA01G15180, ONIVA05G25440, ONIVA09G10290, ONIVA08G24080, ONIVA08G26590, ONIVA11G12060, EPlONIG00000000192, ONIVA04G29470, ONIVA07G25570, ONIVA01G27070, ONIVA09G02940, ONIVA01G23880, ONIVA07G11180, ONIVA01G11420, ONIVA06G20220, ONIVA01G41000, ONIVA01G29560, ONIVA09G16430, ONIVA11G13450, ONIVA04G10170, ONIVA05G03820, ONIVA02G21350,
ONIVA06G23980, ONIVA08G26580, ONIVA11G06690, ONIVA10G03790, ONIVA01G43850, ONIVA02G21520, ONIVA02G10460, ONIVA12G17610, ONIVA03G14710, ONIVA07G11870, ONIVA05G26510, ONIVA04G19020, ONIVA01G04330, ONIVA12G15680, ONIVA02G29810, ONIVA10G06460, ONIVA03G13660, ONIVA10G12610, ONIVA06G18650, ONIVA03G09140, ONIVA02G10840, ONIVA03G04990, ONIVA05G15250, ONIVA09G19600, ONIVA04G21850,
ONIVA01G37620, ONIVA05G15020, ONIVA10G04700, ONIVA08G17090, ONIVA07G24640, ONIVA11G14920, ONIVA08G14780, ONIVA08G00270, ONIVA07G24160, ONIVA05G07700, ONIVA12G08350, ONIVA11G22210, ONIVA12G14680, ONIVA08G26430, ONIVA11G08930, ONIVA09G07780, ONIVA08G05750, ONIVA06G19910, ONIVA05G20570, ONIVA02G24220, ONIVA05G18500, ONIVA01G02810, ONIVA04G12370, ONIVA03G23700, ONIVA01G24210,
ONIVA03G29120, ONIVA07G19040, ONIVA03G08950, ONIVA11G16150, ONIVA08G01200, ONIVA05G21960, ONIVA01G44480, ONIVA08G17370, ONIVA02G28960, ONIVA06G01300, ONIVA07G15440, ONIVA02G07570, ONIVA05G11180, ONIVA02G21640, ONIVA06G14740, ONIVA02G30760, ONIVA01G25700, ONIVA02G11920, ONIVA12G08370, ONIVA08G06620, ONIVA06G03050, ONIVA08G25360, ONIVA01G46550, ONIVA08G05450, ONIVA01G13430,
ONIVA10G00260, ONIVA10G02900, ONIVA07G02570, ONIVA01G05870, ONIVA10G13840, ONIVA11G04260, ONIVA03G37900, ONIVA01G12410, ONIVA11G11180, ONIVA07G16130, ONIVA02G17970, ONIVA03G34070, ONIVA10G08430, ONIVA01G25790, ONIVA01G46050, ONIVA02G24280, ONIVA06G09170, ONIVA10G02600, ONIVA08G09060, ONIVA03G29880, ONIVA10G17210, ONIVA08G19650, ONIVA07G09380, ONIVA03G35050, ONIVA01G49960,
ONIVA01G09570, ONIVA11G06250, ONIVA05G09190, ONIVA01G09690, ONIVA08G26650, ONIVA12G00280, ONIVA05G16600, ONIVA11G09770, ONIVA02G19200, ONIVA02G36050, ONIVA10G18350, ONIVA01G47810, ONIVA03G01020, ONIVA01G16960, ONIVA04G22910, ONIVA04G12430, ONIVA02G10070, ONIVA05G02700, ONIVA05G13060, ONIVA11G01890, ONIVA05G15570, ONIVA02G11400, ONIVA03G26330, ONIVA07G13310, ONIVA03G11520,
ONIVA03G38550, ONIVA02G08090, ONIVA12G18590, ONIVA01G02300, ONIVA06G22700, ONIVA08G05660, ONIVA10G14720, ONIVA08G08630, ONIVA03G17810, ONIVA04G24360, ONIVA03G09880, ONIVA08G02380, ONIVA03G17590, ONIVA05G02550, ONIVA04G24910, ONIVA01G26660, ONIVA02G16800, ONIVA05G17630, ONIVA12G01270, ONIVA01G48670, ONIVA03G19260, ONIVA10G10000, ONIVA06G28000, ONIVA05G21030, ONIVA08G08570,
ONIVA08G13420, ONIVA04G13310, ONIVA08G12010, ONIVA07G23360, ONIVA12G17040, ONIVA01G11030, ONIVA02G02750, ONIVA03G37400, ONIVA08G16680, ONIVA11G15360, ONIVA08G13250, ONIVA08G20250, ONIVA07G14340, ONIVA01G51190, ONIVA10G03190, ONIVA02G26790, ONIVA01G36110, ONIVA03G35320, ONIVA08G13480, ONIVA04G17630, ONIVA01G05980, ONIVA11G14280, ONIVA12G08430, ONIVA03G42570, ONIVA04G28440,
ONIVA12G11940, ONIVA03G41810, ONIVA06G27460, ONIVA07G00980, ONIVA06G15460, ONIVA03G37730, ONIVA04G21520, ONIVA04G04230, ONIVA04G21630, ONIVA02G01640, ONIVA12G17790, ONIVA03G19380, ONIVA01G12770, ONIVA02G31070, ONIVA06G10970, ONIVA10G17400, ONIVA01G50440, ONIVA11G20510, ONIVA01G32110, ONIVA04G22140, ONIVA04G11310, ONIVA06G10090, ONIVA02G00560, ONIVA06G22270, ONIVA01G46200,
ONIVA05G25000, ONIVA02G22930, ONIVA07G05350, ONIVA03G30210, ONIVA05G11910, ONIVA07G25360, ONIVA03G29860, ONIVA05G29990, ONIVA08G17070, ONIVA10G18900, ONIVA10G19800, ONIVA11G16710, ONIVA07G01310, ONIVA10G12290, ONIVA01G22550, ONIVA02G08500, ONIVA01G18590, ONIVA04G02200, ONIVA07G19960, ONIVA01G44680, ONIVA03G03560, ONIVA03G26270, ONIVA06G29690, ONIVA03G21270, ONIVA05G29550,
ONIVA03G30920, ONIVA05G16690, ONIVA02G10290, ONIVA02G37510, ONIVA02G27800, ONIVA06G23950, ONIVA08G24250, ONIVA09G04940, ONIVA08G08460, ONIVA01G11820, ONIVA12G07250, ONIVA02G14000, ONIVA04G14540, ONIVA03G05000, ONIVA01G35780, ONIVA06G11380, ONIVA09G09050, ONIVA04G10060, ONIVA11G05860, ONIVA03G16320, ONIVA02G16310, EPlONIG00000001886, ONIVA02G18520, ONIVA03G10870, ONIVA07G13870,
ONIVA10G15370, ONIVA06G22390, ONIVA03G15130, ONIVA01G46840, ONIVA04G21730, ONIVA01G49310, ONIVA01G29690, ONIVA03G23160, ONIVA09G12690, ONIVA03G08110, ONIVA12G15840, ONIVA11G10190, ONIVA09G14690, ONIVA01G08030, ONIVA06G17390, ONIVA06G22340, ONIVA07G16310, ONIVA02G14390, ONIVA11G13090, ONIVA07G00470, ONIVA02G19080, ONIVA03G32170, ONIVA12G08950, ONIVA06G25750, ONIVA08G16050,
ONIVA02G41010, ONIVA08G11670, ONIVA02G06720, ONIVA05G00330, ONIVA05G19680, ONIVA03G35910, ONIVA07G14880, ONIVA05G16450, ONIVA03G39230, ONIVA05G03240, ONIVA11G10130, ONIVA02G25540, ONIVA04G23350, ONIVA02G16890, ONIVA03G26300, ONIVA10G17590, ONIVA01G27250, ONIVA06G08380, ONIVA04G25510, ONIVA06G08950, ONIVA02G31490, ONIVA08G23620, ONIVA04G04290, ONIVA02G03140, ONIVA06G02770,
ONIVA12G16920, ONIVA01G21490, ONIVA05G20310, ONIVA02G31850, ONIVA03G06710, ONIVA12G16660, ONIVA07G06260, ONIVA04G25860, ONIVA02G07850, ONIVA11G15540, ONIVA05G04320, ONIVA07G01260, ONIVA05G10320, ONIVA09G14080, ONIVA02G01200, ONIVA05G07350, ONIVA09G06950, ONIVA03G28150, ONIVA04G20880, ONIVA01G11680, ONIVA01G23730, ONIVA04G26550, ONIVA06G21360, ONIVA08G03410, ONIVA05G01280,
ONIVA05G13390, ONIVA01G30280, ONIVA04G15510, ONIVA04G20320, ONIVA02G12540, ONIVA03G23330, ONIVA08G02440, ONIVA02G28490, ONIVA05G09690, ONIVA05G15870, ONIVA05G26940, ONIVA02G21450, ONIVA07G26200, ONIVA01G47620, ONIVA03G36140, ONIVA05G08890, ONIVA02G16720, ONIVA02G15500, ONIVA03G26950, ONIVA03G19830, ONIVA03G36340, ONIVA12G10720, ONIVA03G36190, ONIVA08G21630, ONIVA02G28580,
ONIVA10G03890, ONIVA11G06850, ONIVA11G12500, ONIVA05G00060, ONIVA08G09860, ONIVA05G05560, ONIVA03G39220, ONIVA02G32930, ONIVA02G01770, ONIVA02G08360, ONIVA08G13820, ONIVA09G05820, ONIVA01G13590, ONIVA10G13780, ONIVA02G35080, ONIVA02G01830, ONIVA02G38050, ONIVA07G20480, ONIVA05G07090, ONIVA03G43910, ONIVA03G00950, ONIVA03G19550, ONIVA12G17710, ONIVA02G32980, ONIVA08G05650,
ONIVA03G08510, ONIVA05G20410, ONIVA01G04380, ONIVA07G26400, EPlONIG00000000405, ONIVA07G07590, ONIVA11G18010, ONIVA06G06310, ONIVA06G24090, ONIVA02G03110, ONIVA10G21780, ONIVA12G01640, ONIVA10G10240, ONIVA12G05560, ONIVA01G04670, ONIVA07G00350, ONIVA03G16300, ONIVA03G25080, ONIVA12G17340, ONIVA03G02660, ONIVA03G25170, ONIVA12G03530, ONIVA06G03000, ONIVA04G16770, ONIVA12G04240,
ONIVA05G01380, ONIVA10G12830, ONIVA12G15690, ONIVA01G32200, ONIVA03G24010, ONIVA08G11000, ONIVA01G23930, ONIVA05G10800, ONIVA10G20090, ONIVA04G25910, ONIVA07G01640, ONIVA11G02680, ONIVA01G23500, ONIVA09G15460, ONIVA02G32410, ONIVA03G30340, ONIVA03G29710, ONIVA03G02140, ONIVA06G17470, ONIVA02G00840, ONIVA04G10050, ONIVA02G17830, ONIVA06G30830, ONIVA02G25910, EPlONIG00000001563,
ONIVA05G02620, ONIVA04G03880, ONIVA01G43920, ONIVA02G02140, ONIVA02G02630, ONIVA08G19360, ONIVA01G44820, ONIVA02G34010, ONIVA06G23060, ONIVA10G20210, ONIVA08G17130, ONIVA01G38830, ONIVA03G23990, ONIVA10G05100, ONIVA03G29670, ONIVA03G19600, ONIVA03G19420, ONIVA06G10110, ONIVA11G12460, ONIVA04G09300, ONIVA08G20510, ONIVA07G18120, ONIVA01G19070, ONIVA05G10450, ONIVA01G51640,
ONIVA01G49880, ONIVA01G04950, ONIVA02G37230, ONIVA10G01120, ONIVA03G26840, ONIVA02G10690, ONIVA06G04610, ONIVA04G03740, ONIVA03G02630, ONIVA12G12420, ONIVA09G20630, ONIVA12G17050, ONIVA03G12130, ONIVA10G21670, ONIVA11G17140, ONIVA04G11120, ONIVA08G22670, ONIVA03G34740, ONIVA02G01590, ONIVA01G05940, ONIVA04G09720, ONIVA06G28010, ONIVA06G01580, ONIVA03G16480, EPlONIG00000000342,
ONIVA10G22130, ONIVA09G08970, ONIVA02G21530, ONIVA03G32110, ONIVA01G09590, ONIVA02G37910, ONIVA01G31920, ONIVA05G06190, ONIVA09G19440, ONIVA02G11780, ONIVA02G06750, ONIVA05G15840, ONIVA06G30480, ONIVA05G28980, ONIVA03G28520, ONIVA08G13210, ONIVA01G29270, ONIVA06G11570, ONIVA11G18980, ONIVA11G20700, ONIVA06G03420, ONIVA05G21200, ONIVA12G05010, ONIVA02G10490, ONIVA02G11800,
ONIVA01G03050, ONIVA02G34650, ONIVA07G03930, ONIVA01G34420, ONIVA02G39570, ONIVA11G03650, ONIVA06G09720, ONIVA02G34330, ONIVA02G38540, ONIVA12G06900, ONIVA02G12490, ONIVA02G20720, ONIVA10G17810, ONIVA02G18800, ONIVA02G36100, ONIVA03G19770, ONIVA07G14100, ONIVA07G04110, ONIVA05G29410, ONIVA03G42870, ONIVA02G02740, ONIVA02G32430, ONIVA03G22070, ONIVA01G01500, ONIVA11G00250,
ONIVA09G08200, ONIVA09G04310, ONIVA05G25180, ONIVA01G04360, ONIVA02G36770, ONIVA03G43130, ONIVA07G22830, ONIVA11G19290, ONIVA05G16680, ONIVA12G06650, ONIVA11G04180, ONIVA01G02150, ONIVA10G09050, ONIVA10G10050, ONIVA05G03900, ONIVA12G17090, ONIVA04G13840, ONIVA06G14680, ONIVA01G00090, ONIVA12G12090, ONIVA01G51550, ONIVA02G06600, ONIVA03G15770, ONIVA01G00500, ONIVA03G12140,
ONIVA06G31020, ONIVA02G08210, ONIVA09G14750, ONIVA01G20860, ONIVA03G10820, ONIVA01G45260, ONIVA02G15730, ONIVA12G16460, ONIVA06G21270, ONIVA03G35640, ONIVA08G05100, ONIVA12G03220, ONIVA02G03870, ONIVA02G28460, ONIVA06G25190, ONIVA08G23000, ONIVA02G31410, ONIVA02G37040, ONIVA04G00240, ONIVA10G17040, ONIVA10G07120, ONIVA10G03900, ONIVA04G13290, ONIVA04G12020, ONIVA02G30140,
ONIVA02G12230, ONIVA08G00650, ONIVA06G16940, ONIVA11G05910, ONIVA08G01320, ONIVA02G22640, ONIVA06G25250, ONIVA12G01330, ONIVA04G28030, ONIVA02G35800, ONIVA06G14400, ONIVA02G24550, ONIVA11G20090, ONIVA05G22640, ONIVA02G15340, ONIVA06G06670, ONIVA03G28730, ONIVA02G23870, ONIVA04G18650, ONIVA06G29730, ONIVA10G10630, ONIVA07G24350, ONIVA02G22800, ONIVA04G12250, ONIVA04G27550,
EPlONIG00000000080, ONIVA06G24810, ONIVA08G01210, ONIVA03G41390, ONIVA06G06210, ONIVA02G39340, ONIVA02G32720, ONIVA06G06820, ONIVA03G38600, ONIVA02G13810, ONIVA10G01630, ONIVA02G19370, ONIVA12G17230, ONIVA01G38940, ONIVA09G15350, ONIVA01G47990, ONIVA10G12580, ONIVA02G07030, ONIVA03G30500, ONIVA08G15650, ONIVA01G51910, ONIVA03G10800, ONIVA06G29400, ONIVA04G10940, ONIVA01G20650,
ONIVA12G13270, ONIVA11G05540, ONIVA03G26370, ONIVA08G10790, ONIVA02G22130, ONIVA05G25990, ONIVA06G13940, ONIVA10G13440, ONIVA01G01690, ONIVA11G16280, ONIVA01G25750, ONIVA03G42410, ONIVA01G16340, ONIVA02G23090, ONIVA01G41170, ONIVA09G18430, ONIVA05G29190, ONIVA05G19170, ONIVA02G10060, ONIVA11G23370, ONIVA05G20740, ONIVA09G10920, ONIVA05G26540, ONIVA10G19670, ONIVA01G04210,
ONIVA02G22960, ONIVA03G18080, ONIVA03G12800, ONIVA08G17740, ONIVA02G39850, ONIVA05G26130, ONIVA03G25220, ONIVA03G38410, ONIVA08G09700, ONIVA02G05250, ONIVA02G14380, ONIVA12G15370, ONIVA01G10060, ONIVA08G11910, EPlONIG00000000261, ONIVA05G22120, ONIVA07G05160, ONIVA06G07800, ONIVA09G18770, ONIVA10G12480, ONIVA05G21900, ONIVA04G26010, ONIVA07G12760, ONIVA05G23960, ONIVA09G18510,
ONIVA05G05080, ONIVA10G11620, ONIVA06G22310, ONIVA01G02490, ONIVA09G05170, ONIVA11G00330, ONIVA10G06690, ONIVA03G11680, ONIVA08G04150, ONIVA09G01320, ONIVA11G02370, ONIVA06G27960, ONIVA01G17150, ONIVA07G09350, ONIVA02G27020, ONIVA06G25140, ONIVA09G08230, ONIVA05G15520, ONIVA06G04440, ONIVA11G02970, ONIVA02G11430, ONIVA07G04000, ONIVA08G09640, ONIVA02G37650, ONIVA11G14560,
ONIVA04G23690, ONIVA04G17340, ONIVA02G22450, ONIVA10G09640, ONIVA06G09610, ONIVA06G24030, ONIVA01G13350, ONIVA06G05410, ONIVA01G24790, ONIVA01G15230, ONIVA09G00510, ONIVA07G14220, ONIVA06G14750, ONIVA06G14610, ONIVA02G19920, ONIVA04G03760, ONIVA01G48000, ONIVA01G04320, ONIVA11G19990, ONIVA05G06040, ONIVA01G38910, ONIVA03G08580, ONIVA03G38140, ONIVA05G02570, ONIVA11G04390,
ONIVA02G39250, ONIVA03G15740, ONIVA08G05400, ONIVA03G06870, ONIVA03G03850, ONIVA12G16590, ONIVA06G08020, ONIVA03G14980, ONIVA07G17810, ONIVA01G06180, ONIVA05G03510, ONIVA04G04260, ONIVA08G16900, ONIVA08G03610, ONIVA02G30510, ONIVA06G08800, ONIVA01G11200, ONIVA03G41990, ONIVA02G22670, ONIVA12G15080, ONIVA03G30230, ONIVA02G02490, ONIVA01G23360, ONIVA02G15600, ONIVA06G13720,
ONIVA04G26740, ONIVA06G28530, ONIVA06G02350, ONIVA03G38610, ONIVA08G02690, ONIVA04G16300, ONIVA03G25650, ONIVA01G03720, ONIVA08G23860, ONIVA03G35840, ONIVA09G04040, ONIVA07G24100, ONIVA03G17820, ONIVA01G37420, ONIVA06G27090, ONIVA03G05420, ONIVA01G25470, ONIVA06G19850, ONIVA04G18950, ONIVA07G07730, ONIVA03G31240, ONIVA01G40110, ONIVA08G00360, ONIVA02G23770, ONIVA02G29020,
ONIVA05G01140, ONIVA12G03400, ONIVA07G01780, ONIVA07G15780, ONIVA06G06130, ONIVA04G27480, ONIVA04G19010, ONIVA08G25880, ONIVA12G04110, ONIVA05G08370, ONIVA03G41160, ONIVA01G48370, ONIVA09G05290, ONIVA01G45980, ONIVA11G12400, ONIVA06G03880, ONIVA04G15780, ONIVA02G33530, ONIVA06G01400, ONIVA05G04140, ONIVA03G32410, ONIVA09G12820, ONIVA04G18300, ONIVA10G12900, ONIVA03G39130,
ONIVA11G18400, ONIVA07G06770, ONIVA09G00430, ONIVA01G18890, ONIVA01G28500, EPlONIG00000001896, ONIVA03G36980, ONIVA12G09910, ONIVA05G06090, ONIVA09G08840, ONIVA02G33470, ONIVA07G19120, ONIVA06G08310, ONIVA03G40890, ONIVA01G26230, ONIVA09G17090, ONIVA10G08790, ONIVA06G21550, ONIVA06G10230, ONIVA09G05080, ONIVA07G16730, ONIVA08G13890, ONIVA10G10840, ONIVA02G25230, ONIVA08G19820
